Organism: Blattabacterium cuenoti STAT. Proteins placed by automatic annotation (unreviewed entries).

Sub-pathway: NAD(+) from deamido-NAD(+) (ammonia route)
Step 1 of 1: NAD(+) synthase (EC 6.3.1.5). Genes: nadE (STAT_066, A0A224AJL2)
  deamido-NAD(+) + NH4(+) + ATP = AMP + diphosphate + NAD(+) + H(+) [RHEA:21188]

Sub-pathway: nicotinate D-ribonucleotide from nicotinate
Step 1 of 1: nicotinate phosphoribosyltransferase (EC 6.3.4.21). Genes: pncB (STAT_430, A0A224ABU6)
  5-phospho-alpha-D-ribose 1-diphosphate + nicotinate + ATP + H2O = nicotinate beta-D-ribonucleotide + ADP + phosphate + diphosphate [RHEA:36163]

Pathway: NAD(+) biosynthesis (cofactor biosynthesis) in Blattabacterium cuenoti STAT.
